A KEGG organism pathway
Organism: Actinoplanes ianthinogenes (Prokaryotes > Bacteria > Actinomycetota > Actinoplanes)
Genes are placed on KEGG's reference pathway by orthology. The organism may not use every step.

Reactions:
Formaldehyde => Formate. Formaldehyde + NAD+ + H2O <=> Formate + NADH + H+ (R00604, EC 1.2.1.46). Catalysed by glutathione-independent formaldehyde dehydrogenase: fdh_2 (Aiant_15740), Aiant_55560.
Chloroacetaldehyde => Chloroacetic acid. Chloroacetaldehyde + NAD+ + H2O <=> Chloroacetic acid + NADH + H+ (R05286, EC 1.2.1.3). Catalysed by aldehyde dehydrogenase (NAD+): dhaS (Aiant_18370), Aiant_35190, Aiant_36110.
Chloroacetic acid => Glycolate. Chloroacetic acid + H2O <=> Glycolate + Hydrochloric acid (R05287, EC 3.8.1.3). Catalysed by haloacetate dehalogenase: Aiant_12900, Aiant_81330.
trans-3-Chloro-2-propene-1-ol => trans-3-Chloroallyl aldehyde. trans-3-Chloro-2-propene-1-ol + NAD+ <=> trans-3-Chloroallyl aldehyde + NADH + H+ (R05233, EC 1.1.1.1). Catalysed by S-(hydroxymethyl)glutathione dehydrogenase / alcohol dehydrogenase: Aiant_18310, Aiant_35180; acetaldehyde dehydrogenase / alcohol dehydrogenase: adhE (Aiant_89660); alcohol dehydrogenase, propanol-preferring: Aiant_18550.
trans-3-Chloroallyl aldehyde => trans-3-Chloroacrylic acid. trans-3-Chloroallyl aldehyde + H2O <=> trans-3-Chloroacrylic acid + 2 H+ (R05237, EC 1.2.1.3). Catalysed by aldehyde dehydrogenase (NAD+): dhaS, Aiant_35190, Aiant_36110.
cis-3-Chloro-2-propene-1-ol => cis-3-Chloroallyl aldehyde. cis-3-Chloro-2-propene-1-ol + NAD+ <=> cis-3-Chloroallyl aldehyde + NADH + H+ (R05234, EC 1.1.1.1). Catalysed by S-(hydroxymethyl)glutathione dehydrogenase / alcohol dehydrogenase: Aiant_18310, Aiant_35180; acetaldehyde dehydrogenase / alcohol dehydrogenase: adhE; alcohol dehydrogenase, propanol-preferring: Aiant_18550.
cis-3-Chloroallyl aldehyde => cis-3-Chloroacrylic acid. cis-3-Chloroallyl aldehyde + H2O <=> cis-3-Chloroacrylic acid + 2 H+ (R05238, EC 1.2.1.3). Catalysed by aldehyde dehydrogenase (NAD+): dhaS, Aiant_35190, Aiant_36110.

The pathway described above: Chloroalkane and chloroalkene degradation - Actinoplanes ianthinogenes
KEGG pathway aih00625
Class: Metabolism > Xenobiotics biodegradation and metabolism
